MapMan bin: Chromatin organisation > nucleosome remodeling > SWR1 chromatin remodeling complex > SWR1/NuA4-complexes shared module
Species: Prasinoderma coloniale
Database: MapMan bin assignment (PLAZA 5.0)
Identifier: 12.4.4.7
Parent bin: Chromatin organisation > nucleosome remodeling > SWR1 chromatin remodeling complex
Child terms with annotated genes: Chromatin organisation > nucleosome remodeling > SWR1 chromatin remodeling complex > SWR1/NuA4-complexes shared module > component ARP4 (1); Chromatin organisation > nucleosome remodeling > SWR1 chromatin remodeling complex > SWR1/NuA4-complexes shared module > component YAF9 (1); Chromatin organisation > nucleosome remodeling > SWR1 chromatin remodeling complex > SWR1/NuA4-complexes shared module > recruitment factor component SWC4 (1)

Chromatin organisation > nucleosome remodeling > SWR1 chromatin remodeling complex > SWR1/NuA4-complexes shared module > component ARP4 (1):
PRCOL_00006066

Chromatin organisation > nucleosome remodeling > SWR1 chromatin remodeling complex > SWR1/NuA4-complexes shared module > component YAF9 (1):
PRCOL_00005988

Chromatin organisation > nucleosome remodeling > SWR1 chromatin remodeling complex > SWR1/NuA4-complexes shared module > recruitment factor component SWC4 (1):
- PRCOL_00004506
